Oxidative phosphorylation in Bradyrhizobium forestalis

Class: Energy metabolism. Proteins placed by automatic annotation (unreviewed entries).

Member: cytochrome-c oxidase (EC 7.1.1.9). Genes: ccoN (CVM73_37225, A0A2M8QXL9), ctaD (CVM73_14035, A0A2M8RAA3)
  4 Fe(II)-[cytochrome c] + O2 + 8 H(+)(in) = 4 Fe(III)-[cytochrome c] + 2 H2O + 4 H(+)(out) [RHEA:11436]
Other members. Genes: ccoP (CVM73_37210, A0A2M8QXH4)
